UDP-alpha-D-xylose biosynthesis in Cycloclasticus zancles 78-ME

Class: Nucleotide-sugar biosynthesis. Proteins placed by automatic annotation (unreviewed entries).

Other members. Genes: CYCME_1419 (S5TFX5), CYCME_1427 (S5TX92)
